UMP biosynthesis via salvage pathway in Bordetella genomosp. 12

Class: Pyrimidine metabolism. Proteins placed by automatic annotation (unreviewed entries).

Sub-pathway: UMP from uracil
Step 1 of 1: uracil phosphoribosyltransferase (EC 2.4.2.9). Genes: upp (CAL22_14470, A0A261VAT2)
  UMP + diphosphate = 5-phospho-alpha-D-ribose 1-diphosphate + uracil [RHEA:13017]
